Multi-process regulation > phosphatidylinositol and inositol phosphate system > biosynthesis > phosphatidylinositol kinase activities > phosphatidylinositol 3-phosphate 5-kinase (FAB1)
Amborella trichopoda, MapMan bin assignment (PLAZA 5.0)

Identifier: 27.5.1.4.4
Parent bin: Multi-process regulation > phosphatidylinositol and inositol phosphate system > biosynthesis > phosphatidylinositol kinase activities

Genes assigned to this bin (5):
- ATR0022G005
- ATR0099G093
- ATR0796G252
- ATR1134G103
- ATR0022G021
